EMBL GEMs Lactobacillus ghanensis DSM 18630: genome-scale metabolic model of Lactobacillus ghanensis DSM 18630
Built automatically with CarveMe from the RefSeq genome (Machado et al. 2018, PMID 30192979).

The model has 1347 reactions, 1012 metabolites and 626 genes. Metabolites by compartment: cytosol 721, extracellular space 157, periplasm 134.
The model file names no subsystems; reactions are grouped by the subsystem or pathway that their identifiers have in BiGG, VMH, KEGG or MetaCyc, so a group may be only a fragment of its pathway.

Subsystems (reactions, genes):
- Exchange and demand reactions: 157, 0
- Cell Envelope Biosynthesis: 108, 32
- Transport, Inner Membrane: 89, 43
- Transport: 88, 91
- Cofactor and Prosthetic Group Biosynthesis: 86, 59
- Alternate Carbon Metabolism: 85, 67
- Glycerophospholipid metabolism: 80, 5
- Nucleotide Salvage Pathway: 72, 37
- Transport, Outer Membrane Porin: 67, 3
- Transport, extracellular: 30, 19
- Membrane Lipid Metabolism: 27, 11
- Methionine Metabolism: 22, 15
- Arginine and proline metabolism: 21, 20
- Purine and Pyrimidine Biosynthesis: 21, 23
- Glycolysis / Gluconeogenesis: 21, 29
- Tyrosine, Tryptophan, and Phenylalanine Metabolism: 20, 20
- Inorganic Ion Transport and Metabolism: 18, 13
- Valine, leucine, and isoleucine metabolism: 15, 11
- Amino acids and related molecules: 15, 12
- Histidine metabolism: 15, 17
- Reactions with no subsystem: 13, 10
- Threonine and Lysine Metabolism: 12, 14
- Pyruvate metabolism: 11, 13
- Citric Acid Cycle: 11, 11
- Carbohydrates and related molecules: 11, 8
- Cysteine Metabolism: 10, 10
- Folate Metabolism: 10, 6
- Pentose phosphate pathway: 10, 12
- Membrane Metabolism: 9, 1
- Nucleotides and nucleic acids: 8, 6
- Transport, Outer Membrane: 7, 2
- Murein Recycling: 7, 1
- Oxidative Phosphorylation: 7, 9
- Glycine and Serine Metabolism: 7, 9
- Butanoate metabolism: 6, 4
- Alanine and Aspartate Metabolism: 6, 9
- Lysine metabolism: 6, 3
- Sterol Biosynthesis: 6, 3
- Aromatic Compounds Degradation, B Ketoadipate pathway: 5, 2
- Nucleotide Metabolism: 5, 3
- Aromatic Compound degradation: 4, 1
- Nitrogen metabolism: 4, 1
- Putative Transporters: 4, 2
- Anaplerotic Reactions: 4, 5
- Lipopolysaccharide Biosynthesis / Recycling: 4, 0
- Lysine biosynthesis: 3, 2
- TCA cycle: 3, 2
- Starch and sucrose metabolism: 3, 5
- Membrane bioenergetics: 3, 4
- Purine metabolism: 3, 2
- Pyrimidine metabolism: 3, 2
- Pyrimidine catabolism: 3, 2
- Fructose and mannose metabolism: 3, 2
- Sulfur metabolism: 3, 0
- Galactose metabolism: 3, 2
- Murein Biosynthesis: 3, 5
- Glycerolipid metabolism: 2, 3
- 1 2 Propanediol Catabolism: 2, 2
- Methylglyoxal Metabolism: 2, 5
- ATP-driven transport: 2, 4
- Glycine, serine and threonine metabolism: 2, 0
- Aromatic Compounds Degradation, Toluene Pathway: 2, 1
- Folate biosynthesis: 2, 0
- Riboflavin metabolism: 2, 2
- Fatty Acid Metabolism: 2, 0
- Energy Metabolism: 2, 0
- Glutamate metabolism: 2, 3
- Glucan Metabolism: 2, 2
- Glyoxylate and dicarboxylate metabolism: 2, 1
- NAD Metabolism: 2, 1
- Biomass and maintenance functions: 2, 3
- Amino Acid Metabolism: 2, 1
- Respiration: 2, 2
- Glycine, serine, alanine, and threonine metabolism: 2, 1
- Xylan Metabolism: 2, 2
- Ubiquinone and other terpenoid-quinone biosynthesis: 1, 1
- Urea cycle and metabolism of amino groups: 1, 0
- Carbohydrate Metabolism: 1, 1
- Alternate Carbon, Butanediol Metabolism: 1, 4
- Pyruvate Met: 1, 1
- Nucleotides: 1, 1
- Purine metabolism (De novo): 1, 2
- ARG transport: 1, 1
- Cellulose Metabolism: 1, 0
- Other Amino Acid Metabolism: 1, 1
- Alternate Carbon and Nitrogen source, Amines and Polyamines Metabolism: 1, 1
- Fatty acid activation: 1, 1
- Fatty acid synthesis: 1, 0
- Phosphate and sulfur: 1, 0
- One carbon pool by folate: 1, 0
- Glyoxylate Metabolism: 1, 1
- Glutathione metabolism: 1, 1
- Central Metabolism: 1, 1
- Laminarine Metabolism: 1, 2
- Polyprenyl Metabolism: 1, 0
- Inositol phosphate metabolism: 1, 0
- Nicotinate and nicotinamide metabolism: 1, 1
- Other: 1, 0
- Propanoate metabolism: 1, 0
- Vitamins and Cofactor Biosynthesis: 1, 1
- Pyridoxine Metabolism: 1, 0
- Raffinose Metabolism: 1, 2
- Alternate Carbon source: 1, 1
- Secondary transporters: 1, 1
- Lipopolysaccharide biosynthesis: 1, 1
- Tryptophan metabolism: 1, 2
- Aminosugar metabolism: 1, 1

Biomass reaction Biomass reaction: 0.000215957 10-Formyltetrahydrofolate + 0.497466 L-Alanine + 0.000215957 S-Adenosyl-L-methionine + 0.286451 L-Arginine + 0.233442 L-Asparagine + 0.233442 L-Aspartate + 52.4155 ATP + 0.00504062 Calcium + 0.00504062 Chloride + 0.000557809 Coenzyme A + 9.68419e-05 Co2+ + 0.129292 CTP + 0.000686609 Cu2+ + 0.0886878 L-Cysteine + 0.0253397 DATP + 0.0261638 DCTP + 0.0261638 DGTP + 0.0253397 DTTP + 0.000215957 Flavin adenine dinucleotide oxidized + 0.00650293 Fe2+ + 0.00756142 Fe3+ + 0.254849 L-Glutamine + 0.254849 L-Glutamate + 0.59329 Glycine + 0.208303 GTP + 47.0666 H2O + 0.0917461 L-Histidine + 0.281354 L-Isoleucine + 0.189029 Potassium + 0.436303 L-Leucine + 0.332324 L-Lysine + 0.148832 L-Methionine + 0.00840103 Magnesium + 0.000215957 5,10-Methylenetetrahydrofolate + 0.000669178 Mn2+ + 9.68419e-05 Menaquinol 8 + 0.00177318 Nicotinamide adenine dinucleotide + 0.000432883 Nicotinamide adenine dinucleotide phosphate + 0.179414 L-Phenylalanine + 0.214074 L-Proline + 0.000215957 Pyridoxal 5'-phosphate + 0.000215957 Riboflavin + 0.208977 L-Serine + 0.004201 Sulfate + 0.000215957 5,6,7,8-Tetrahydrofolate + 0.000215957 Thiamine diphosphate + 0.245675 L-Threonine + 0.0550478 L-Tryptophan + 0.133541 L-Tyrosine + 0.0968419 Undecaprenyl-diphospho-N-acetylmuramoyl-(N-acetylglucosamine)-L-ala-D-glu-meso-2,6-diaminopimeloyl-D-ala-D-ala + 0.139553 UTP + 0.409798 L-Valine + 0.000330231 Zinc => 52.2462 ADP + 52.2462 H+ + 52.242 Phosphate + 0.749462 Diphosphate